MapMan bin: Polyamine metabolism > polyamine degradation > FAD-dependent polyamine oxidase activities > cytosolic polyamine oxidase (PAO1)
Species: Helianthus annuus
Database: MapMan bin assignment (PLAZA 5.0)
Identifier: 8.5.2.1
Parent bin: Polyamine metabolism > polyamine degradation > FAD-dependent polyamine oxidase activities

Genes assigned to this bin (1):
- HanXRQChr14g0447881
